A KEGG organism pathway
Organism: Epilithonimonas vandammei (Prokaryotes > Bacteria > Bacteroidota > Epilithonimonas)
Derived from the reference map by orthology, which does not show that the pathway is active here.
Only part of this genome's gene assignments is listed here.

Reactions:
  Octadecanoyl-[acyl-carrier protein] => Oleoyl-[acyl-carrier protein]. Octadecanoyl-[acyl-carrier protein] + 2 Reduced ferredoxin + Oxygen + 2 H+ <=> Oleoyl-[acyl-carrier protein] + 2 Oxidized ferredoxin + 2 H2O (R03370, EC 1.14.19.2). Catalysed by acyl-[acyl-carrier protein] desaturase: EIB75_04040.

Name of this pathway: Biosynthesis of unsaturated fatty acids - Epilithonimonas vandammei
KEGG pathway eva01040
Class: Metabolism > Lipid metabolism
